# Mycoplasmopsis synoviae HN01

Carbohydrate-active enzymes of this genome, by CAZy family (locus or protein name [GenBank protein]).
Taxonomy ID: 2109
Lineage: cellular organisms; Bacteria; Bacillati; Mycoplasmatota; Mycoplasmoidales; Metamycoplasmataceae; Mycoplasmopsis
Glycoside Hydrolases (GH) in 3 proteins

GH13
  EJ916_01765 [QGL45199.1]
GH33
  EJ916_01240 [QGL45106.1]
GH65
  EJ916_01770 [QGL45200.1]